L-valine biosynthesis in Pullulanibacillus pueri

Class: Amino-acid biosynthesis. Proteins placed by automatic annotation (unreviewed entries).

Sub-pathway: L-valine from pyruvate
Step 1 of 4: acetolactate synthase (EC 2.2.1.6). Genes: ilvH (GCM10007096_27590, A0A8J2ZXH3), ilvB (GCM10007096_27600, A0A8J3EMY7)
  2 pyruvate + H(+) = (2S)-2-acetolactate + CO2 [RHEA:25249]
Step 2 of 4: ketol-acid reductoisomerase (NADP(+)) (EC 1.1.1.86); ketol-acid reductoisomerase [NAD(P)(+)] (EC 1.1.1.383). Genes: ilvC (GCM10007096_27580, A0A8J2ZWZ8)
  (2R)-2,3-dihydroxy-3-methylbutanoate + NADP(+) = (2S)-2-acetolactate + NADPH + H(+) [RHEA:22068]
  (2R,3R)-2,3-dihydroxy-3-methylpentanoate + NADP(+) = (S)-2-ethyl-2-hydroxy-3-oxobutanoate + NADPH + H(+) [RHEA:13493]
Step 3 of 4: dihydroxy-acid dehydratase (EC 4.2.1.9). Genes: ilvD (GCM10007096_27610, A0A8J2ZY32)
  (2R,3R)-2,3-dihydroxy-3-methylpentanoate = (S)-3-methyl-2-oxopentanoate + H2O [RHEA:27694]
  (2R)-2,3-dihydroxy-3-methylbutanoate = 3-methyl-2-oxobutanoate + H2O [RHEA:24809]
Step 4 of 4: branched-chain-amino-acid transaminase (EC 2.6.1.42). Genes: ilvE (GCM10007096_42580, A0A8J2ZZV7)
  L-isoleucine + 2-oxoglutarate = (S)-3-methyl-2-oxopentanoate + L-glutamate [RHEA:24801]
  L-valine + 2-oxoglutarate = 3-methyl-2-oxobutanoate + L-glutamate [RHEA:24813]
  L-leucine + 2-oxoglutarate = 4-methyl-2-oxopentanoate + L-glutamate [RHEA:18321]
